L-leucine biosynthesis

Organism: Camellia sinensis
Source: TeaCyc enzyme list, placed on PMN pathways by enzyme name (computationally predicted pathway/genome database)

Reaction steps:
1. acetyl-CoA + 3-methyl-2-oxobutanoate + H2O => (2S)-2-isopropylmalate + coenzyme A + H+ (EC 2.3.3.13; 2-ISOPROPYLMALATESYN-RXN)
   enzyme: 2-isopropylmalate synthase, encoded by CSS0041272, CSS0045396
2. (2S)-2-isopropylmalate <=> 2-isopropylmaleate + H2O (EC 4.2.1.33; 3-ISOPROPYLMALISOM-RXN)
   enzyme: (2S)-2-isopropylmalate hydro-lyase (2-isopropylmaleate-forming), encoded by CSS0008180, CSS0047405, CSS0035703
3. 2-isopropylmaleate + H2O <=> (2R,3S)-3-isopropylmalate (EC 4.2.1.33; RXN-8991)
   no enzyme is linked to this step in the database
4. (2R,3S)-3-isopropylmalate + NAD+ => (2S)-2-isopropyl-3-oxosuccinate + NADH + H+ (EC 1.1.1.85; 3-ISOPROPYLMALDEHYDROG-RXN)
   enzyme: 3-isopropylmalate dehydrogenase, encoded by CSS0006698, CSS0044698, CSS0034242, CSS0019357
5. H+ + (2S)-2-isopropyl-3-oxosuccinate => 4-methyl-2-oxopentanoate + CO2 (RXN-7800; spontaneous)
6. L-glutamate + 4-methyl-2-oxopentanoate <=> L-leucine + 2-oxoglutarate (EC 2.6.1.6, 2.6.1.42; BRANCHED-CHAINAMINOTRANSFERLEU-RXN)
   enzyme: leucine transaminase, encoded by CSS0044075, CSS0023496, CSS0003140, CSS0026671, CSS0006809, CSS0046229, CSS0036801, CSS0016581, CSS0039128

Genes (18): CSS0041272, CSS0045396, CSS0008180, CSS0047405, CSS0035703, CSS0006698, CSS0044698, CSS0034242, CSS0019357, CSS0044075, CSS0023496, CSS0003140, CSS0026671, CSS0006809, CSS0046229, CSS0036801, CSS0016581, CSS0039128

Identifier: LEUSYN-PWY
Pathway class: L-leucine Biosynthesis
Part of: superpathway of branched chain amino acid biosynthesis
Linked pathways: 3-methyl-2-oxobutanoate -> L-valine biosynthesis
Evidence in the reference record: experimental

Summary (from the reference record of this pathway):
All three branched-chain amino acids, leucine, isoleucine and valine, are essential amino acids, which human and animals must obtain from their diet. The biosynthesis pathways in plants are largely inferred from microbial pathways. Valine and leucine are both derived from pyruvate. Their biosynthesis shares the same initial steps. On the other hand, isoleucine is derived from threonine. However, the isoleucine biosynthesis pathway is almost parallel to valine biosynthesis, except for its first step which involves a threonine deaminase. These two pathways share four common enzymes, each enzyme has dual substrate specificity. Many steps in the branched-chain amino acid biosynthesis pathways are commercially significant targets for herbicides. They include threonine deaminase, acetolactate synthase, and ketol-acid reductoisomerase. This pathway occurs in plastids.
